Methylglyoxal degradation in Acinetobacter kyonggiensis

Class: Secondary metabolite metabolism. Proteins placed by automatic annotation (unreviewed entries).

Sub-pathway: (R)-lactate from methylglyoxal
Step 1 of 2: lactoylglutathione lyase (EC 4.4.1.5). Genes: SAMN05421643_10443 (A0A1H3HDV5)
  (R)-S-lactoylglutathione = methylglyoxal + glutathione [RHEA:19069]
Step 2 of 2: hydroxyacylglutathione hydrolase (EC 3.1.2.6). Genes: gloB (SAMN05421643_11114, A0A1H3K278)
  an S-(2-hydroxyacyl)glutathione + H2O = a 2-hydroxy carboxylate + glutathione + H(+) [RHEA:21864]
